Tryptophan metabolism - Apostichopus japonicus (Japanese sea cucumber)
KEGG pathway ajj00380
Organism: Apostichopus japonicus (Japanese sea cucumber) (Eukaryotes > Animals > other Deuterostomes > Echinoderms)
Genes are placed on KEGG's reference pathway by orthology. The organism may not use every step.
Only part of this genome's gene assignments is listed here.
Class: Metabolism > Amino acid metabolism

## Tryptophan metabolism, tryptophan => kynurenine => 2-aminomuconate (module M00038, partly present)
1. L-Tryptophan => L-Formylkynurenine. L-Tryptophan + Oxygen <=> L-Formylkynurenine (R00678, EC 1.13.11.11, 1.13.11.52). Catalysed by tryptophan 2,3-dioxygenase: 139975778, 139980362; indoleamine 2,3-dioxygenase: 139959467.
2. L-Formylkynurenine => L-Kynurenine. L-Formylkynurenine + H2O <=> Formate + L-Kynurenine (R01959, EC 3.5.1.9). Catalysed by arylformamidase: 139963732.
3. L-Kynurenine => 3-Hydroxy-L-kynurenine. L-Kynurenine + Oxygen + NADPH + H+ <=> 3-Hydroxy-L-kynurenine + NADP+ + H2O (R01960, EC 1.14.13.9). Catalysed by kynurenine 3-monooxygenase: 139959340.
4. 3-Hydroxy-L-kynurenine => 3-Hydroxyanthranilate. 3-Hydroxy-L-kynurenine + H2O <=> 3-Hydroxyanthranilate + L-Alanine (R02668, EC 3.7.1.3). Catalysed by kynureninase: 139984130.
5. 3-Hydroxyanthranilate => 2-Amino-3-carboxymuconate semialdehyde. Reaction R02665.
6. 2-Amino-3-carboxymuconate semialdehyde => 2-Aminomuconate semialdehyde. 2-Amino-3-carboxymuconate semialdehyde <=> 2-Aminomuconate semialdehyde + CO2 (R04323, EC 4.1.1.45). Catalysed by aminocarboxymuconate-semialdehyde decarboxylase: 139958659.
7. 2-Aminomuconate semialdehyde => 2-Aminomuconate. 2-Aminomuconate semialdehyde + NAD+ + H2O <=> 2-Aminomuconate + H+ + NADH (R03889, EC 1.2.1.32). Catalysed by aminomuconate-semialdehyde dehydrogenase: 139969174, 139969183, 139971413, 139971426.

## Melatonin biosynthesis, animals, tryptophan => serotonin => melatonin (module M00037, partly present)
1. L-Tryptophan => 5-Hydroxy-L-tryptophan. Tetrahydrobiopterin + L-Tryptophan + Oxygen <=> 5-Hydroxy-L-tryptophan + Dihydrobiopterin + H2O (R01814, EC 1.14.16.4). Catalysed by tryptophan 5-monooxygenase: 139970234.
2. 5-Hydroxy-L-tryptophan => Serotonin. 5-Hydroxy-L-tryptophan <=> Serotonin + CO2 (R02701, EC 4.1.1.28). Catalysed by aromatic-L-amino-acid/L-tryptophan decarboxylase: 139980848.
3. Serotonin => N-Acetylserotonin. Reaction R02911.
4. N-Acetylserotonin => Melatonin. Reaction R03130.

## Further reactions
* L-Tryptophan => Tryptamine. L-Tryptophan <=> Tryptamine + CO2 (R00685, EC 4.1.1.105, 4.1.1.28). Catalysed by aromatic-L-amino-acid/L-tryptophan decarboxylase: 139980848.
* 3-Hydroxyanthranilate => Cinnavalininate. 2 3-Hydroxyanthranilate + 4 Oxygen <=> Cinnavalininate + 2 Superoxide + 2 Hydrogen peroxide + 2 H+ (R02670, EC 1.11.1.6). Catalysed by catalase: 139965782.
* Indole-3-acetaldehyde => Indole-3-acetate. Indole-3-acetaldehyde + NAD+ + H2O <=> Indole-3-acetate + NADH + H+ (R02678, EC 1.2.1.3). Catalysed by aldehyde dehydrogenase (NAD+): 139960405, 139960406, 139969724, 139982342, 139982429, 139982793; aldehyde dehydrogenase family 9 member A1: 139963390, 139963556; aldehyde dehydrogenase family 7 member A1: 139978666.
* (Indol-3-yl)acetamide => Indole-3-acetate. (Indol-3-yl)acetamide + H2O <=> Indole-3-acetate + Ammonia (R03096, EC 3.5.1.4). Catalysed by amidase: 139961498, 139984089, 139984240, 139984241.
* L-Formylkynurenine => Formylanthranilate. L-Formylkynurenine + H2O <=> Formylanthranilate + L-Alanine (R03936, EC 3.7.1.3). Catalysed by kynureninase: 139984130.
* Formylanthranilate => Anthranilate. Formylanthranilate + H2O <=> Formate + Anthranilate (R00988, EC 3.5.1.9). Catalysed by arylformamidase: 139963732.
* L-Kynurenine => Anthranilate. L-Kynurenine + H2O <=> Anthranilate + L-Alanine (R00987, EC 3.7.1.3). Catalysed by kynureninase: 139984130.
* L-Kynurenine => 4-(2-Aminophenyl)-2,4-dioxobutanoate. L-Kynurenine + 2-Oxoglutarate <=> 4-(2-Aminophenyl)-2,4-dioxobutanoate + L-Glutamate (R01956, EC 2.6.1.7). Catalysed by kynurenine---oxoglutarate transaminase / cysteine-S-conjugate beta-lyase / glutamine---phenylpyruvate transaminase: 139964373; kynurenine/2-aminoadipate aminotransferase: 139980333.
* 3-Hydroxy-L-kynurenine => 4-(2-Amino-3-hydroxyphenyl)-2,4-dioxobutanoate. 3-Hydroxy-L-kynurenine + 2-Oxoglutarate <=> 4-(2-Amino-3-hydroxyphenyl)-2,4-dioxobutanoate + L-Glutamate (R04171, EC 2.6.1.7). Catalysed by kynurenine---oxoglutarate transaminase / cysteine-S-conjugate beta-lyase / glutamine---phenylpyruvate transaminase: 139964373; kynurenine/2-aminoadipate aminotransferase: 139980333.
* 3-Hydroxykynurenamine => 4,8-Dihydroxyquinoline. 3-Hydroxykynurenamine + Oxygen <=> 4,8-Dihydroxyquinoline + Ammonia + Hydrogen peroxide (R04907, EC 1.4.3.4). Catalysed by monoamine oxidase: 139959739, 139960017, 139963716, 139963841, 139963897.
* 2-Oxoadipate => Glutaryl-CoA. 2-Oxoadipate + CoA + NAD+ <=> Glutaryl-CoA + CO2 + NADH + H+ (R01933, EC 1.2.1.-). Catalysed by dihydrolipoyl dehydrogenase: 139961941; 2-oxoglutarate dehydrogenase E2 component (dihydrolipoamide succinyltransferase): 139972147; 2-oxoadipate dehydrogenase E1 component: 139971374.
* Glutaryl-CoA => Crotonoyl-CoA. Glutaryl-CoA + Electron-transferring flavoprotein <=> Crotonoyl-CoA + Reduced electron-transferring flavoprotein + CO2 (R02488, EC 1.3.8.6). Catalysed by glutaryl-CoA dehydrogenase: 139981424.
* Crotonoyl-CoA => (S)-3-Hydroxybutanoyl-CoA. (S)-3-Hydroxybutanoyl-CoA <=> Crotonoyl-CoA + H2O (R03026, EC 4.2.1.17). Catalysed by enoyl-CoA hydratase: 139960436; enoyl-CoA hydratase / 3-hydroxyacyl-CoA dehydrogenase / 3,2-trans-enoyl-CoA isomerase: 139958954, 139976431; enoyl-CoA hydratase / long-chain 3-hydroxyacyl-CoA dehydrogenase: 139973063.
* (S)-3-Hydroxybutanoyl-CoA => Acetoacetyl-CoA. (S)-3-Hydroxybutanoyl-CoA + NAD+ <=> Acetoacetyl-CoA + NADH + H+ (R01975, EC 1.1.1.35). Catalysed by 3-hydroxyacyl-CoA dehydrogenase: 139969204; enoyl-CoA hydratase / 3-hydroxyacyl-CoA dehydrogenase / 3,2-trans-enoyl-CoA isomerase: 139958954, 139976431.
* Acetoacetyl-CoA => Acetyl-CoA. 2 Acetyl-CoA <=> CoA + Acetoacetyl-CoA (R00238, EC 2.3.1.9). Catalysed by acetyl-CoA C-acetyltransferase: 139962987, 139974660.
* 5-Hydroxy-L-tryptophan => 5-Hydroxy-N-formylkynurenine. 5-Hydroxy-L-tryptophan + Oxygen <=> 5-Hydroxy-N-formylkynurenine (R02702, EC 1.13.11.52). Catalysed by indoleamine 2,3-dioxygenase: 139959467.
* 5-Hydroxy-N-formylkynurenine => 5-Hydroxykynurenine. 5-Hydroxy-N-formylkynurenine + H2O <=> 5-Hydroxykynurenine + Formate (R04911, EC 3.5.1.9). Catalysed by arylformamidase: 139963732.
* 5-Hydroxykynurenine => 5-Hydroxykynurenamine. 5-Hydroxykynurenamine + CO2 <=> 5-Hydroxykynurenine (R04909, EC 4.1.1.28). Catalysed by aromatic-L-amino-acid/L-tryptophan decarboxylase: 139980848.
* 5-Hydroxykynurenamine => 4,6-Dihydroxyquinoline. 5-Hydroxykynurenamine + H2O + Oxygen <=> 4,6-Dihydroxyquinoline + Ammonia + Hydrogen peroxide + H2O (R04908, EC 1.4.3.4). Catalysed by monoamine oxidase: 139959739, 139960017, 139963716, 139963841, 139963897.
* Serotonin => 5-Hydroxyindoleacetaldehyde. Serotonin + H2O + Oxygen <=> 5-Hydroxyindoleacetaldehyde + Ammonia + Hydrogen peroxide (R02908, EC 1.4.3.4). Catalysed by monoamine oxidase: 139959739, 139960017, 139963716, 139963841, 139963897.
* 5-Hydroxyindoleacetaldehyde => 5-Hydroxyindoleacetate. 5-Hydroxyindoleacetaldehyde + NAD+ + H2O <=> 5-Hydroxyindoleacetate + H+ + NADH (R04903, EC 1.2.1.3). Catalysed by aldehyde dehydrogenase (NAD+): 139960405, 139960406, 139969724, 139982342, 139982429, 139982793; aldehyde dehydrogenase family 9 member A1: 139963390, 139963556; aldehyde dehydrogenase family 7 member A1: 139978666.
* Serotonin => Formyl-5-hydroxykynurenamine. Serotonin + Oxygen <=> Formyl-5-hydroxykynurenamine (R02909, EC 1.13.11.52). Catalysed by indoleamine 2,3-dioxygenase: 139959467.
* Melatonin => Formyl-N-acetyl-5-methoxykynurenamine. Melatonin + Oxygen <=> Formyl-N-acetyl-5-methoxykynurenamine (R03628, EC 1.13.11.52). Catalysed by indoleamine 2,3-dioxygenase: 139959467.
* Melatonin => 6-Hydroxymelatonin. Melatonin + [Reduced NADPH---hemoprotein reductase] + Oxygen <=> 6-Hydroxymelatonin + [Oxidized NADPH---hemoprotein reductase] + H2O (R03629, EC 1.14.14.1). Catalysed by cytochrome P450 family 1 subfamily A1: 139960219.
* Tryptamine => Indole-3-acetaldehyde. Tryptamine + H2O + Oxygen <=> Indole-3-acetaldehyde + Ammonia + Hydrogen peroxide (R02173, EC 1.4.3.4). Catalysed by monoamine oxidase: 139959739, 139960017, 139963716, 139963841, 139963897.
